Mismatch repair - Pantoea eucrina
KEGG pathway per03430
Organism: Pantoea eucrina (Prokaryotes > Bacteria > Enterobacteria > Pantoea)
The steps and any description are KEGG's general ones. This genome's genes are matched to them by orthology.
Class: Genetic Information Processing > Replication and repair

DNA mismatch repair (MMR) is a highly conserved biological pathway that plays a key role in maintaining genomic stability. MMR corrects DNA mismatches generated during DNA replication, thereby preventing mutations from becoming permanent in dividing cells. MMR also suppresses homologous recombination and was recently shown to play a role in DNA damage signaling. Defects in MMR are associated with genome-wide instability, predisposition to certain types of cancer including HNPCC, resistance to certain chemotherapeutic agents, and abnormalities in meiosis and sterility in mammalian systems. The Escherichia coli MMR pathway has been extensively studied and is well characterized. In E. coli, the mismatch-activated MutS-MutL-ATP complex licenses MutH to incise the nearest unmethylated GATC sequence. UvrD and an exonuclease generate a gap. This gap is filled by pol III and DNA ligase. The GATC sites are then methylated by Dam. Several human MMR proteins have been identified based on their homology to E. coli MMR proteins. These include human homologs of MutS and MutL. Although E. coli MutS and MutL proteins are homodimers, human MutS and MutL homologs are heterodimers. The role of hemimethylated dGATC sites as a signal for strand discrimination is not conserved from E. coli to human. Human MMR is presumed to be nick-directed in vivo, and is thought to discriminate daughter and template strands using a strand-specific nick.

[Genes]
mutS (LAC65_12505): DNA mismatch repair protein MutS [K03555]
mutL (LAC65_14155): DNA mismatch repair endonuclease MutL [K03572]
mutH (LAC65_12830): DNA mismatch repair endonuclease MutH [K03573]
uvrD (LAC65_00505): DNA helicase II [K03657; EC 5.6.2.4]
sbcB (LAC65_09755): exodeoxyribonuclease I [K01141; EC 3.1.11.1]
xseA (LAC65_11840): exodeoxyribonuclease VII large subunit [K03601; EC 3.1.11.6]
xseB (LAC65_03745): exodeoxyribonuclease VII small subunit [K03602; EC 3.1.11.6]
exoX (LAC65_08645): exodeoxyribonuclease X [K10857; EC 3.1.11.-]
recJ (LAC65_12905): single-stranded-DNA-specific exonuclease RecJ [K07462; EC 3.1.-.-]
LAC65_01215: single-stranded DNA-binding protein [K03111]
ssb (LAC65_11220): single-stranded DNA-binding protein [K03111]
dnaE (LAC65_02965): DNA polymerase III subunit alpha [K02337; EC 2.7.7.7]
dnaN (LAC65_00010): DNA polymerase III subunit beta [K02338; EC 2.7.7.7]
dnaX (LAC65_04000): DNA polymerase III subunit gamma/tau [K02343; EC 2.7.7.7]
holA (LAC65_04355): DNA polymerase III subunit delta [K02340; EC 2.7.7.7]
holB (LAC65_06165): DNA polymerase III subunit delta' [K02341; EC 2.7.7.7]
dnaQ (LAC65_03100): DNA polymerase III subunit epsilon [K02342; EC 2.7.7.7]
LAC65_09605: 3'-5' exonuclease [K02342; EC 2.7.7.7]
LAC65_08640: DNA polymerase III subunit theta [K02345; EC 2.7.7.7]
LAC65_16650: DNA polymerase III subunit theta [K02345; EC 2.7.7.7]
LAC65_01870: DNA polymerase III subunit chi [K02339; EC 2.7.7.7]
LAC65_02220: DNA polymerase III subunit psi [K02344; EC 2.7.7.7]
ligA (LAC65_11480): NAD-dependent DNA ligase LigA [K01972; EC 6.5.1.2]
dam (LAC65_14805): adenine-specific DNA-methyltransferase [K06223; EC 2.1.1.72]
